Valine, leucine and isoleucine degradation - Aquicella siphonis
KEGG pathway asip00280
Organism: Aquicella siphonis (Prokaryotes > Bacteria > other Gammaproteobacteria > Aquicella)
The steps and any description are KEGG's general ones. This genome's genes are matched to them by orthology.
Class: Metabolism > Amino acid metabolism

Leucine degradation, leucine => acetoacetate + acetyl-CoA (module M00036, partly present)
1. L-Leucine <=> 4-Methyl-2-oxopentanoate. Reaction R01090. No gene is listed for this step.
2. 4-Methyl-2-oxopentanoate + Enzyme N6-(lipoyl)lysine => [Dihydrolipoyllysine-residue (2-methylpropanoyl)transferase] S-(3-methylbutanoyl)dihydrolipoyllysine. 4-Methyl-2-oxopentanoate + Thiamin diphosphate <=> 3-Methyl-1-hydroxybutyl-ThPP + CO2 (R07601, EC 1.2.4.4). Catalysed by 2-oxoisovalerate dehydrogenase E1 component subunit alpha: pdhA (AQUSIP_22900); 2-oxoisovalerate dehydrogenase E1 component subunit beta: pdhB (AQUSIP_22910). Then: 3-Methyl-1-hydroxybutyl-ThPP + Enzyme N6-(lipoyl)lysine <=> [Dihydrolipoyllysine-residue (2-methylpropanoyl)transferase] S-(3-methylbutanoyl)dihydrolipoyllysine + Thiamin diphosphate (R07602, EC 1.2.4.4). Catalysed by 2-oxoisovalerate dehydrogenase E1 component subunit alpha: pdhA; 2-oxoisovalerate dehydrogenase E1 component subunit beta: pdhB.
3. [Dihydrolipoyllysine-residue (2-methylpropanoyl)transferase] S-(3-methylbutanoyl)dihydrolipoyllysine => 3-Methylbutanoyl-CoA + Enzyme N6-(dihydrolipoyl)lysine. 3-Methylbutanoyl-CoA + Enzyme N6-(dihydrolipoyl)lysine <=> CoA + [Dihydrolipoyllysine-residue (2-methylpropanoyl)transferase] S-(3-methylbutanoyl)dihydrolipoyllysine (R04097, EC 2.3.1.168). Catalysed by 2-oxoisovalerate dehydrogenase E2 component (dihydrolipoyl transacylase): pdhC (AQUSIP_22920).
4. Enzyme N6-(dihydrolipoyl)lysine => Enzyme N6-(lipoyl)lysine. Enzyme N6-(dihydrolipoyl)lysine + NAD+ <=> Enzyme N6-(lipoyl)lysine + NADH + H+ (R07618, EC 1.8.1.4). Catalysed by dihydrolipoyl dehydrogenase: lpdA (AQUSIP_05650).
5. From the product of step 3: 3-Methylbutanoyl-CoA => 3-Methylcrotonyl-CoA. 3-Methylbutanoyl-CoA + FAD <=> 3-Methylcrotonyl-CoA + FADH2 (R04095, EC 1.3.8.4). Catalysed by isovaleryl-CoA dehydrogenase: acdA_3 (AQUSIP_26350).
6. 3-Methylcrotonyl-CoA => 3-Methylglutaconyl-CoA. ATP + 3-Methylcrotonyl-CoA + HCO3- <=> ADP + Orthophosphate + 3-Methylglutaconyl-CoA (R04138, EC 6.4.1.4). Catalysed by 3-methylcrotonyl-CoA carboxylase beta subunit: AQUSIP_26340.
7. 3-Methylglutaconyl-CoA <=> (S)-3-Hydroxy-3-methylglutaryl-CoA. (S)-3-Hydroxy-3-methylglutaryl-CoA <=> 3-Methylglutaconyl-CoA + H2O (R02085, EC 4.2.1.18). Catalysed by methylglutaconyl-CoA hydratase: AQUSIP_26330.
8. (S)-3-Hydroxy-3-methylglutaryl-CoA => Acetoacetate. (S)-3-Hydroxy-3-methylglutaryl-CoA <=> Acetyl-CoA + Acetoacetate (R01360, EC 4.1.3.4). Catalysed by hydroxymethylglutaryl-CoA lyase: liuE (AQUSIP_26320).

Further reactions
- L-Leucine <=> 4-Methyl-2-oxopentanoate. L-Leucine + H2O + NAD+ <=> 4-Methyl-2-oxopentanoate + Ammonia + NADH + H+ (R01088, EC 1.4.1.9). Catalysed by leucine dehydrogenase: ldh (AQUSIP_22430).
- 3-Methyl-2-oxobutanoic acid + Thiamin diphosphate => 2-Methyl-1-hydroxypropyl-ThPP. 3-Methyl-2-oxobutanoic acid + Thiamin diphosphate <=> 2-Methyl-1-hydroxypropyl-ThPP + CO2 (R07599, EC 1.2.4.4). Catalysed by 2-oxoisovalerate dehydrogenase E1 component subunit alpha: pdhA; 2-oxoisovalerate dehydrogenase E1 component subunit beta: pdhB.
- 2-Methyl-1-hydroxypropyl-ThPP + Enzyme N6-(lipoyl)lysine <=> [Dihydrolipoyllysine-residue (2-methylpropanoyl)transferase] S-(2-methylpropanoyl)dihydrolipoyllysine + Thiamin diphosphate (R07600, EC 1.2.4.4). Catalysed by 2-oxoisovalerate dehydrogenase E1 component subunit alpha: pdhA; 2-oxoisovalerate dehydrogenase E1 component subunit beta: pdhB.
- (S)-3-Methyl-2-oxopentanoic acid + Thiamin diphosphate => 2-Methyl-1-hydroxybutyl-ThPP. (S)-3-Methyl-2-oxopentanoic acid + Thiamin diphosphate <=> 2-Methyl-1-hydroxybutyl-ThPP + CO2 (R07603, EC 1.2.4.4). Catalysed by 2-oxoisovalerate dehydrogenase E1 component subunit alpha: pdhA; 2-oxoisovalerate dehydrogenase E1 component subunit beta: pdhB.
- Enzyme N6-(lipoyl)lysine + 2-Methyl-1-hydroxybutyl-ThPP => [Dihydrolipoyllysine-residue (2-methylpropanoyl)transferase] S-(2-methylbutanoyl)dihydrolipoyllysine + Thiamin diphosphate. 2-Methyl-1-hydroxybutyl-ThPP + Enzyme N6-(lipoyl)lysine <=> [Dihydrolipoyllysine-residue (2-methylpropanoyl)transferase] S-(2-methylbutanoyl)dihydrolipoyllysine + Thiamin diphosphate (R07604, EC 1.2.4.4). Catalysed by 2-oxoisovalerate dehydrogenase E1 component subunit alpha: pdhA; 2-oxoisovalerate dehydrogenase E1 component subunit beta: pdhB.
- [Dihydrolipoyllysine-residue (2-methylpropanoyl)transferase] S-(2-methylbutanoyl)dihydrolipoyllysine => (S)-2-Methylbutanoyl-CoA + Enzyme N6-(dihydrolipoyl)lysine. (S)-2-Methylbutanoyl-CoA + Enzyme N6-(dihydrolipoyl)lysine <=> CoA + [Dihydrolipoyllysine-residue (2-methylpropanoyl)transferase] S-(2-methylbutanoyl)dihydrolipoyllysine (R03174, EC 2.3.1.168). Catalysed by 2-oxoisovalerate dehydrogenase E2 component (dihydrolipoyl transacylase): pdhC.
- 2-Methylbut-2-enoyl-CoA => (2S,3S)-3-Hydroxy-2-methylbutanoyl-CoA. (2S,3S)-3-Hydroxy-2-methylbutanoyl-CoA <=> 2-Methylbut-2-enoyl-CoA + H2O (R04204, EC 4.2.1.17). Catalysed by 3-hydroxyacyl-CoA dehydrogenase / enoyl-CoA hydratase / 3-hydroxybutyryl-CoA epimerase: fadJ (AQUSIP_11820).
- (2S,3S)-3-Hydroxy-2-methylbutanoyl-CoA <=> 2-Methylacetoacetyl-CoA. (2S,3S)-3-Hydroxy-2-methylbutanoyl-CoA + NAD+ <=> 2-Methylacetoacetyl-CoA + NADH + H+ (R04203, EC 1.1.1.35). Catalysed by 3-hydroxyacyl-CoA dehydrogenase / enoyl-CoA hydratase / 3-hydroxybutyryl-CoA epimerase: fadJ.
- Acetyl-CoA <=> Acetoacetyl-CoA. 2 Acetyl-CoA <=> CoA + Acetoacetyl-CoA (R00238, EC 2.3.1.9). Catalysed by acetyl-CoA C-acetyltransferase: thlA_1 (AQUSIP_11830), fadI (AQUSIP_13600), thlA_2 (AQUSIP_26240).
- Acetyl-CoA + Acetoacetyl-CoA => (S)-3-Hydroxy-3-methylglutaryl-CoA. (S)-3-Hydroxy-3-methylglutaryl-CoA + CoA <=> Acetyl-CoA + H2O + Acetoacetyl-CoA (R01978, EC 2.3.3.10). Catalysed by hydroxymethylglutaryl-CoA synthase: mvaS (AQUSIP_18610).
- [Dihydrolipoyllysine-residue (2-methylpropanoyl)transferase] S-(2-methylpropanoyl)dihydrolipoyllysine => 2-Methylpropanoyl-CoA + Enzyme N6-(dihydrolipoyl)lysine. 2-Methylpropanoyl-CoA + Enzyme N6-(dihydrolipoyl)lysine <=> CoA + [Dihydrolipoyllysine-residue (2-methylpropanoyl)transferase] S-(2-methylpropanoyl)dihydrolipoyllysine (R02662, EC 2.3.1.168). Catalysed by 2-oxoisovalerate dehydrogenase E2 component (dihydrolipoyl transacylase): pdhC.
- 2-Methylprop-2-enoyl-CoA => (S)-3-Hydroxyisobutyryl-CoA. 2-Methylprop-2-enoyl-CoA + H2O <=> (S)-3-Hydroxyisobutyryl-CoA (R04224, EC 4.2.1.17). Catalysed by 3-hydroxyacyl-CoA dehydrogenase / enoyl-CoA hydratase / 3-hydroxybutyryl-CoA epimerase: fadJ.
- (S)-3-Hydroxyisobutyrate <=> (S)-Methylmalonate semialdehyde. (S)-3-Hydroxyisobutyrate + NAD+ <=> (S)-Methylmalonate semialdehyde + NADH + H+ (R05066, EC 1.1.1.31). Catalysed by 3-hydroxyisobutyrate dehydrogenase: mmsB (AQUSIP_23530).
- (S)-Methylmalonate semialdehyde => Methylmalonate. (S)-Methylmalonate semialdehyde + NAD+ + H2O <=> Methylmalonate + NADH + H+ (R03869, EC 1.2.1.3). Catalysed by aldehyde dehydrogenase (NAD+): alkH (AQUSIP_26300).
- 3-Methylcrotonyl-CoA <=> 3-Hydroxyisovaleryl-CoA. 3-Hydroxyisovaleryl-CoA <=> 3-Methylcrotonyl-CoA + H2O (R04137, EC 4.2.1.17). Catalysed by 3-hydroxyacyl-CoA dehydrogenase / enoyl-CoA hydratase / 3-hydroxybutyryl-CoA epimerase: fadJ.
- L-Valine <=> 3-Methyl-2-oxobutanoic acid. L-Valine + H2O + NAD+ <=> 3-Methyl-2-oxobutanoic acid + Ammonia + NADH + H+ (R01434, EC 1.4.1.9). Catalysed by leucine dehydrogenase: ldh.
- 2-Methyl-3-oxopropanoate => Propanoyl-CoA. 2-Methyl-3-oxopropanoate + CoA + NAD+ <=> Propanoyl-CoA + CO2 + NADH + H+ (R00922, EC 1.2.1.27). Catalysed by malonate-semialdehyde dehydrogenase (acetylating) / methylmalonate-semialdehyde dehydrogenase: bauC (AQUSIP_23520).

Compounds on the reference map, across all species
Acetyl-CoA; Thiamin diphosphate; Succinyl-CoA; Propanoyl-CoA; L-Leucine; 3-Methyl-2-oxobutanoic acid; Acetoacetate; L-Valine; 4-Methyl-2-oxopentanoate; Acetoacetyl-CoA; 2-Methyl-3-oxopropanoate; (S)-3-Hydroxy-3-methylglutaryl-CoA; L-Isoleucine; 2-Methylpropanoyl-CoA; (S)-3-Methyl-2-oxopentanoic acid; (S)-Methylmalonyl-CoA; (R)-3-Amino-2-methylpropanoate; (R)-Methylmalonyl-CoA; Methylmalonate; 3-Methylbutanoyl-CoA; 3-Methylcrotonyl-CoA; 3-Methylglutaconyl-CoA; L-3-Aminoisobutanoate; 2-Methylacetoacetyl-CoA; 2-Methylbut-2-enoyl-CoA; 2-Methylprop-2-enoyl-CoA; (2S,3S)-3-Hydroxy-2-methylbutanoyl-CoA; Branched chain fatty acid; 3-Hydroxyisovaleryl-CoA; (S)-3-Hydroxyisobutyryl-CoA; (S)-3-Hydroxyisobutyrate; (S)-Methylmalonate semialdehyde; Enzyme N6-(lipoyl)lysine; Enzyme N6-(dihydrolipoyl)lysine; 3-Methyl-1-hydroxybutyl-ThPP; [Dihydrolipoyllysine-residue (2-methylpropanoyl)transferase] S-(3-methylbutanoyl)dihydrolipoyllysine; 2-Methyl-1-hydroxypropyl-ThPP; [Dihydrolipoyllysine-residue (2-methylpropanoyl)transferase] S-(2-methylpropanoyl)dihydrolipoyllysine; 2-Methyl-1-hydroxybutyl-ThPP; [Dihydrolipoyllysine-residue (2-methylpropanoyl)transferase] S-(2-methylbutanoyl)dihydrolipoyllysine; (S)-2-Methylbutanoyl-CoA; 3-Hydroxyisovalerate

Related pathways
- Citrate cycle (TCA cycle); Pyrimidine metabolism; Valine, leucine and isoleucine biosynthesis; Propanoate metabolism; Terpenoid backbone biosynthesis
